A KEGG organism pathway
Organism: Collinsella sp. zg1085 (Prokaryotes > Bacteria > Actinomycetota > Collinsella)
Derived from the reference map by orthology, which does not show that the pathway is active here.

## Reactions
  Carbamoyl phosphate => Carbamate. ATP + Carbamate <=> ADP + Carbamoyl phosphate (R01395, EC 2.7.2.2). Catalysed by carbamate kinase: arcC (KPC83_06560).
  Ammonia => L-Glutamine. ATP + L-Glutamate + Ammonia <=> ADP + Orthophosphate + L-Glutamine (R00253, EC 6.3.1.2). Catalysed by glutamine synthetase: KPC83_01310, KPC83_01455.
  L-Glutamate <=> Ammonia. L-Glutamate + NADP+ + H2O <=> 2-Oxoglutarate + Ammonia + NADPH + H+ (R00248, EC 1.4.1.13, 1.4.1.4). Catalysed by glutamate dehydrogenase (NADP+): gdhA (KPC83_03485); glutamate synthase (NADPH) small chain: gltA (KPC83_00275).
  L-Glutamine => L-Glutamate. 2 L-Glutamate + NADP+ <=> L-Glutamine + 2-Oxoglutarate + NADPH + H+ (R00114, EC 1.4.1.13). Catalysed by glutamate synthase (NADPH) small chain: gltA.

The pathway described above: Nitrogen metabolism - Collinsella sp. zg1085
KEGG pathway coll00910
Class: Metabolism > Energy metabolism
